Tp6g26450 targets
Thellungiella parvula, PlantRegMap

Method: promoter scan with the factor's binding motif, no further support

Genes with the motif in their promoter (46):
Tp2g23990, Tp5g06330, Tp5g29290, Tp3g21460, Tp4g17710, Tp1g26110, Tp5g14320, Tp6g34860, Tp1g16080, Tp7g16080, Tp1g03560, Tp4g04010, Tp7g18660, Tp2g20410, Tp1g10840, Tp1g02760, Tp4g25880, Tp5g34470, Tp1g33330, Tp7g01080, Tp1g20520, Tp1g03820, Tp4g26310, Tp4g18170, Tp6g22550,
Tp5g05550, Tp4g20310, Tp2g27770, Tp5g08460, Tp5g35580, Tp1g03840, Tp5g06840, Tp5g03940, Tp1g09330, Tp1g15770, Tp3g07250, Tp6g13470, Tp7g31650, Tp2g20430, Tp7g07190, Tp3g33400, Tp5g10060, Tp1g03740, Tp3g18570, Tp4g24130, Tp2g12630
